Organism: Rattus norvegicus (translated from human by orthology)
Evidence: text mining, prediction, high-throughput screens or automatic expansion of pathway diagrams; not curated as such by hand

Text-mined or predicted regulation:
- Transcription factors without a cited paper, each regulates transcription of [this gene product]: A0A8I5ZMQ8, A6IHU9, A6KC47, E2f4, Egr1, Esr1, Ets1, Fos, Gata2, Mitf, Spi1, Tfap2c [PAZAR, DoRothEA confidence D]; Nrf1, Rara [ReMap, DoRothEA confidence D]

Target: Zxdc
Identifier: D3ZYP0